Glyoxylate cycle in Selaginella moellendorffii

Class: Carbohydrate metabolism. Proteins placed by automatic annotation (unreviewed entries).

Sub-pathway: (S)-malate from isocitrate
Step 1 of 2: isocitrate lyase (EC 4.1.3.1). Genes: SELMODRAFT_420727 (D8SCX4), SELMODRAFT_422019 (D8SH31)
  D-threo-isocitrate = glyoxylate + succinate [RHEA:13245]
Step 2 of 2: malate synthase (EC 2.3.3.9). Genes: SELMODRAFT_229879 (D8QQK2), SELMODRAFT_169003 (D8R8C8)
  glyoxylate + acetyl-CoA + H2O = (S)-malate + CoA + H(+) [RHEA:18181]
